Purine nucleoside salvage in Flavobacterium omnivorum

Class: Purine metabolism. Proteins placed by automatic annotation (unreviewed entries).

Other members. Genes: SAMN04488062_102324 (A0A1G7XIH4)
